Organism: Haloarcula mannanilytica. Proteins placed by automatic annotation (unreviewed entries).

Sub-pathway: 5-aminolevulinate from L-glutamyl-tRNA(Glu)
Step 1 of 2: glutamyl-tRNA reductase (EC 1.2.1.70). Genes: hemA (Harman_28300, A0A4C2EKG5)
  (S)-4-amino-5-oxopentanoate + tRNA(Glu) + NADP(+) = L-glutamyl-tRNA(Glu) + NADPH + H(+) [RHEA:12344]
Step 2 of 2: glutamate-1-semialdehyde 2,1-aminomutase (EC 5.4.3.8). Genes: hemL (Harman_17100, A0A4C2EH82)
  (S)-4-amino-5-oxopentanoate = 5-aminolevulinate [RHEA:14265]

Sub-pathway: coproporphyrinogen-III from 5-aminolevulinate
Step 1 of 4: porphobilinogen synthase (EC 4.2.1.24). Genes: Harman_17980 (A0A4C2EMM3)
  2 5-aminolevulinate = porphobilinogen + 2 H2O + H(+) [RHEA:24064]

Pathway: protoporphyrin-IX biosynthesis (porphyrin-containing compound metabolism) in Haloarcula mannanilytica.
